# Nitrogen metabolism - Intestinibacter bartlettii
KEGG pathway ibr00910
Organism: Intestinibacter bartlettii (Prokaryotes > Bacteria > Clostridia > Intestinibacter)
Derived from the reference map by orthology, which does not show that the pathway is active here.
Only part of this genome's gene assignments is listed here.
Class: Metabolism > Energy metabolism

Reactions
* Nitrogen => Ammonia. 16 ATP + Nitrogen + 8 Reduced ferredoxin + 8 H+ + 16 H2O <=> 16 Orthophosphate + 16 ADP + 8 Oxidized ferredoxin + 2 Ammonia + Hydrogen (R05185, EC 1.18.6.1). Catalysed by nitrogenase iron protein NifH: NQ514_07445.
* Ammonia => L-Glutamine. ATP + L-Glutamate + Ammonia <=> ADP + Orthophosphate + L-Glutamine (R00253, EC 6.3.1.2). Catalysed by glutamine synthetase: NQ514_06885, NQ514_07190, NQ514_07195.
* L-Glutamate <=> Ammonia. L-Glutamate + NAD+ + H2O <=> 2-Oxoglutarate + Ammonia + NADH + H+ (R00243, EC 1.4.1.2). Catalysed by glutamate dehydrogenase: NQ514_02390.
* L-Glutamate <=> Ammonia. L-Glutamate + NADP+ + H2O <=> 2-Oxoglutarate + Ammonia + NADPH + H+ (R00248, EC 1.4.1.13, 1.4.1.4). Catalysed by glutamate dehydrogenase (NADP+): gdhA (NQ514_03440), gdhA (NQ514_03445); glutamate synthase (NADPH) large chain: gltB (NQ514_13730); glutamate synthase (NADPH) small chain: NQ514_01375, NQ514_13725.
* L-Glutamine => L-Glutamate. 2 L-Glutamate + NADP+ <=> L-Glutamine + 2-Oxoglutarate + NADPH + H+ (R00114, EC 1.4.1.13). Catalysed by glutamate synthase (NADPH) large chain: gltB; glutamate synthase (NADPH) small chain: NQ514_01375, NQ514_13725.
* CO2 => HCO3-. HCO3- + H+ <=> CO2 + H2O (R10092, EC 4.2.1.1). Catalysed by carbonic anhydrase: NQ514_03270; carbonic anhydrase: NQ514_12615.
* Hydroxylamine => Ammonia. Ammonia + NAD+ + H2O <=> Hydroxylamine + NADH + H+ (R00143, EC 1.7.99.1). Catalysed by hydroxylamine reductase: hcp (NQ514_04690), hcp (NQ514_11280).
* 2-Nitropropane => Nitrite. Ethylnitronate + Oxygen + Reduced FMN <=> Acetaldehyde + Nitrite + FMN + H2O (R00025, EC 1.13.12.16). Catalysed by nitronate monooxygenase: NQ514_04750.
* Nitrile => Ammonia. Nitrile + 2 H2O <=> Carboxylate + Ammonia (R00540, EC 3.5.5.1). Catalysed by nitrilase: NQ514_11230.
